EMBL GEMs Acetobacterium woodii DSM 1030: Methionine Metabolism
Organism: Acetobacterium woodii DSM 1030
18 reactions and 14 genes.
The model file names no subsystems; reactions are grouped by the subsystem or pathway that their identifiers have in BiGG, VMH, KEGG or MetaCyc, so a group may be only a fragment of its pathway.

1. Homoserine O trans acetylase, EC 2.3.1.31
   Acetyl-CoA + L-Homoserine <-> Coenzyme A + O Acetyl L homoserine  (cytosol)
   Genes: WP_014355000.1 or WP_014355001.1

2. O acetylhomoserine  thiol  lyase, EC 2.5.1.49
   Hydrogen sulfide + O Acetyl L homoserine -> Acetate + H+ + L-Homocysteine  (cytosol)
   Genes: WP_014355001.1

3. Methionine synthase, EC 2.1.1.13
   5-Methyltetrahydrofolate + L-Homocysteine -> H+ + L-Methionine + 5,6,7,8-Tetrahydrofolate  (cytosol)
   Genes: WP_014355238.1 or WP_014356208.1 or WP_014357150.1

4. Methionine adenosyltransferase, EC 2.5.1.6
   ATP + H2O + L-Methionine -> S-Adenosyl-L-methionine + Phosphate + Diphosphate  (cytosol)
   Genes: WP_014355674.1

5. Cytosine 5 methyltransferase, EC 2.1.1.37
   S-Adenosyl-L-methionine + Cytosine <-> S-Adenosyl-L-homocysteine + H+ + 5-Methylcytosine  (cytosol)

6. S-adenosylhomocysteine nucleosidase, EC 3.2.2.9
   S-Adenosyl-L-homocysteine + H2O -> Adenine + S-Ribosyl-L-homocysteine  (cytosol)
   Genes: WP_014354773.1

7. S-ribosylhomocysteine cleavage enzyme, EC 4.4.1.21
   S-Ribosyl-L-homocysteine -> 4,5-dihydroxy-2,3-pentanedione + L-Homocysteine  (cytosol)
   Genes: WP_014355490.1

8. 4,5-dihydroxy-2,3-pentanedione cyclization (spontaneous)
   4,5-dihydroxy-2,3-pentanedione -> (2R,4S)-2-methyl-2,4-dihydroxydihydrofuran-3-one  (cytosol)
   Genes: none (spontaneous)

9. (2R,4S)-2-methyl-2,3,3,4-tetrahydroxytetrahydrofuran synthesis (spontaneous)
   H2O + (2R,4S)-2-methyl-2,4-dihydroxydihydrofuran-3-one -> (2R,4S)-2-methyl-2,3,3,4-tetrahydroxytetrahydrofuran  (cytosol)
   Genes: none (spontaneous)

10. Methionine g lyase, EC 4.4.1.11
   H2O + L-Methionine -> 2-Oxobutanoate + Ammonium + Methanethiol  (cytosol)
   Genes: WP_014356583.1

11. Methionine oxidation (spontaneous)
   Hydrogen peroxide + L-Methionine -> H2O + L-Methionine Sulfoxide  (cytosol)
   Genes: none (spontaneous)

12. L-methionine-S-oxide reductase, EC 1.8.4.14
   L-Methionine Sulfoxide + Reduced thioredoxin -> H2O + L-Methionine + Oxidized thioredoxin  (cytosol)
   Genes: WP_014354720.1 or WP_014355410.1 or (WP_014354720.1 and WP_014354911.1) or (WP_014354720.1 and WP_014357842.1)

13. Methionine oxidation 2 (spontaneous)
   Hydrogen peroxide + L-Methionine -> H2O + L-methionine-R-sulfoxide  (cytosol)
   Genes: none (spontaneous)

14. L-methionine-R-sulfoxide reductase, EC 1.8.4.14
   L-methionine-R-sulfoxide + Reduced thioredoxin -> H2O + L-Methionine + Oxidized thioredoxin  (cytosol)
   Genes: WP_014355410.1

15. Homoserine O-succinyltransferase, EC 2.3.1.46
   L-Homoserine + Succinyl-CoA -> Coenzyme A + O-Succinyl-L-homoserine  (cytosol)
   Genes: WP_014355000.1

16. O-succinylhomoserine lyase (L-cysteine), EC 2.5.1.48
   L-Cysteine + O-Succinyl-L-homoserine -> L-Cystathionine + H+ + Succinate  (cytosol)
   Genes: WP_014355001.1

17. Cystathionine b-lyase, EC 4.4.1.8
   L-Cystathionine + H2O -> L-Homocysteine + Ammonium + Pyruvate  (cytosol)
   Genes: WP_041669511.1

18. O-succinylhomoserine lyase (H2S), EC 2.5.1.48
   Hydrogen sulfide + O-Succinyl-L-homoserine -> H+ + L-Homocysteine + Succinate  (cytosol)
   Genes: WP_014355001.1